Pathway: Nicotinate and nicotinamide metabolism - Chloroflexus aggregans
KEGG pathway cag00760
Organism: Chloroflexus aggregans (Prokaryotes > Bacteria > Chloroflexota > Chloroflexus)
Derived from the reference map by orthology, which does not show that the pathway is active here.
Class: Metabolism > Metabolism of cofactors and vitamins

NAD biosynthesis, aspartate => quinolinate => NAD (module M00115, complete in this genome)
(1) L-Aspartate => Iminoaspartate. L-Aspartate + Oxygen <=> Iminoaspartate + Hydrogen peroxide (R00481, EC 1.4.3.16). Catalysed by L-aspartate oxidase: Cagg_1773.
(2) Iminoaspartate => Quinolinate. Quinolinate + 2 H2O + Orthophosphate <=> Iminoaspartate + Glycerone phosphate (R04292, EC 2.5.1.72). Catalysed by quinolinate synthase: Cagg_1772.
(3) Quinolinate => Nicotinate D-ribonucleotide. Nicotinate D-ribonucleotide + Diphosphate + CO2 <=> Quinolinate + 5-Phospho-alpha-D-ribose 1-diphosphate (R03348, EC 2.4.2.19). Catalysed by nicotinate-nucleotide pyrophosphorylase (carboxylating): Cagg_1774.
(4) Nicotinate D-ribonucleotide <=> Deamino-NAD+. ATP + Nicotinate D-ribonucleotide <=> Diphosphate + Deamino-NAD+ (R03005, EC 2.7.7.18). Catalysed by nicotinate-nucleotide adenylyltransferase: Cagg_3085.
(5) Deamino-NAD+ => NAD+. ATP + Deamino-NAD+ + L-Glutamine + H2O <=> AMP + Diphosphate + NAD+ + L-Glutamate (R00257, EC 6.3.5.1). Catalysed by NAD+ synthase (glutamine-hydrolysing): Cagg_2533.

Further reactions
Maleamate => Maleic acid. Maleic acid + Ammonia <=> Maleamate + H2O (R03540, EC 3.5.1.107). Catalysed by maleamate amidohydrolase: Cagg_3089.
Succinate semialdehyde => Succinate. Succinate semialdehyde + NAD+ + H2O <=> Succinate + NADH + H+ (R00713, EC 1.2.1.16). Catalysed by succinate-semialdehyde dehydrogenase / glutarate-semialdehyde dehydrogenase: Cagg_2534.
Succinate semialdehyde => Succinate. Succinate semialdehyde + NADP+ + H2O <=> Succinate + NADPH + H+ (R00714, EC 1.2.1.16, 1.2.1.79). Catalysed by succinate-semialdehyde dehydrogenase / glutarate-semialdehyde dehydrogenase: Cagg_2534.
Nicotinate D-ribonucleotide <=> Nicotinate. Nicotinate D-ribonucleotide + Diphosphate + ADP + Orthophosphate <=> Nicotinate + 5-Phospho-alpha-D-ribose 1-diphosphate + ATP + H2O + H+ (R01724, EC 6.3.4.21). Catalysed by nicotinate phosphoribosyltransferase: Cagg_0100.
Nicotinate D-ribonucleotide => Nicotinate D-ribonucleoside. Nicotinate D-ribonucleotide + H2O <=> Nicotinate D-ribonucleoside + Orthophosphate (R03346, EC 3.1.3.5). Catalysed by 5'/3'-nucleotidase: Cagg_0852; 5'-nucleotidase / UDP-sugar diphosphatase: Cagg_0631.
Nicotinate D-ribonucleoside <=> Nicotinate. Nicotinate D-ribonucleoside + Orthophosphate <=> Nicotinate + alpha-D-Ribose 1-phosphate + H+ (R02295, EC 2.4.2.1). Catalysed by purine-nucleoside phosphorylase: Cagg_0762.
Nicotinamide D-ribonucleotide <=> NAD+. ATP + Nicotinamide D-ribonucleotide <=> Diphosphate + NAD+ (R00137, EC 2.7.7.18). Catalysed by nicotinate-nucleotide adenylyltransferase: Cagg_3085.
NAD+ => NADP+. ATP + NAD+ <=> ADP + NADP+ (R00104, EC 2.7.1.23). Catalysed by NAD+ kinase: Cagg_1593.
NAD+ => Nicotinamide. NAD+ + Histone N6-acetyl-L-lysine + H2O <=> Nicotinamide + Histone-L-lysine + O-Acetyl-ADP-ribose + H+ (R10633, EC 2.3.1.286). Catalysed by NAD-dependent protein deacetylase/lipoamidase: Cagg_0910.
NAD+ => Nicotinamide. NAD+ + Protein N6-acetyl-L-lysine + H2O <=> Nicotinamide + Protein lysine + O-Acetyl-ADP-ribose + H+ (R10634, EC 2.3.1.286). Catalysed by NAD-dependent protein deacetylase/lipoamidase: Cagg_0910.
Nicotinamide D-ribonucleotide => Nicotinamide-beta-riboside. Nicotinamide D-ribonucleotide + H2O <=> Nicotinamide-beta-riboside + Orthophosphate (R02323, EC 3.1.3.5). Catalysed by 5'/3'-nucleotidase: Cagg_0852; 5'-nucleotidase / UDP-sugar diphosphatase: Cagg_0631.
Nicotinamide-beta-riboside <=> Nicotinamide. Nicotinamide-beta-riboside + Orthophosphate <=> Nicotinamide + alpha-D-Ribose 1-phosphate (R02294, EC 2.4.2.1). Catalysed by purine-nucleoside phosphorylase: Cagg_0762.

Modules complete in this genome
NAD biosynthesis, aspartate => quinolinate => NAD (M00115)
